L-cysteine biosynthesis in Paenibacillus rhizovicinus

Class: Amino-acid biosynthesis. Proteins placed by automatic annotation (unreviewed entries).

Sub-pathway: L-cysteine from L-serine
Step 1 of 2: serine O-acetyltransferase (EC 2.3.1.30). Genes: cysE (GZH47_18755, A0A6C0P2S0)
  L-serine + acetyl-CoA = O-acetyl-L-serine + CoA [RHEA:24560]
Step 2 of 2: cysteine synthase (EC 2.5.1.47). Genes: cysK (GZH47_15815, A0A6C0P2R2), cysK (GZH47_23295, A0A6C0P4F1), cysK (GZH47_22835, A0A6C0P4H0)
  O-acetyl-L-serine + hydrogen sulfide = L-cysteine + acetate [RHEA:14829]
